Organism: Cyanidioschyzon merolae
Source: MapMan bin assignment (Mercator4 X4, Ensembl Plants 39)

Genes assigned to this bin (2):
- CYME_CMT380C (tRNA (5-methylaminomethyl-2-thiouridylate)-methyltransferase)
- CYME_CMT278C (tRNA (5-methylaminomethyl-2-thiouridylate)-methyltransferase)

MapMan bin: RNA processing > organelle machineries > RNA modification > tRNA thiolation > MnmA pathway > tRNA thiouridylase
Identifier: 16.10.4.1.1.1
Parent bin: RNA processing > organelle machineries > RNA modification > tRNA thiolation > MnmA pathway
